Molybdopterin biosynthesis in Siminovitchia acidinfaciens

Class: Cofactor biosynthesis. Proteins placed by automatic annotation (unreviewed entries).

Member: molybdopterin molybdotransferase (EC 2.10.1.1). Genes: D4T97_014695 (A0A429XX94)
  adenylyl-molybdopterin + molybdate = Mo-molybdopterin + AMP + H(+) [RHEA:35047]
Member: GTP 3',8-cyclase (EC 4.1.99.22). Genes: moaA (D4T97_014700, A0A429XXA5)
  GTP + AH2 + S-adenosyl-L-methionine = (8S)-3',8-cyclo-7,8-dihydroguanosine 5'-triphosphate + 5'-deoxyadenosine + L-methionine + A + H(+) [RHEA:49576]
Member: cyclic pyranopterin monophosphate synthase (EC 4.6.1.17). Genes: moaC (D4T97_015495, A0A429XWQ3)
  (8S)-3',8-cyclo-7,8-dihydroguanosine 5'-triphosphate = cyclic pyranopterin phosphate + diphosphate [RHEA:49580]
Other members. Genes: D4T97_006380 (A0A429Y4R0), moaD (D4T97_000505, A0A429Y6D7)
